MapMan bin: Nutrient uptake > transition metal homeostasis > transport > iron transporter (VIT)
Species: Lotus japonicus
Database: MapMan bin assignment (MapMan store resource 543)
Identifier: 25.4.4.10
Parent bin: Nutrient uptake > transition metal homeostasis > transport

Genes assigned to this bin (3):
- lotjagi1g1v0016300
- lotjagi1g1v0469900
- lotjagi4g1v0458600
